# Glycolysis / Gluconeogenesis - Sulfobacillus acidophilus TPY
KEGG pathway say00010
Organism: Sulfobacillus acidophilus TPY (Prokaryotes > Bacteria > Clostridia > Sulfobacillus)
Projected from a reference pathway through KEGG orthologs, so not all of it need apply to this organism.
Class: Metabolism > Carbohydrate metabolism

## Glycolysis (Embden-Meyerhof pathway), glucose => pyruvate (module M00001, complete in this genome)
1. alpha-D-Glucose => alpha-D-Glucose 6-phosphate. ATP + alpha-D-Glucose <=> ADP + alpha-D-Glucose 6-phosphate (R01786, EC 2.7.1.2). Catalysed by glucokinase: glk (TPY_1053).
2. alpha-D-Glucose 6-phosphate <=> D-Fructose 6-phosphate (R13199, EC 5.3.1.9). Catalysed by transaldolase / glucose-6-phosphate isomerase: talA (TPY_1051).
3. D-Fructose 6-phosphate => D-Fructose 1,6-bisphosphate. ATP + D-Fructose 6-phosphate <=> ADP + D-Fructose 1,6-bisphosphate (R00756, EC 2.7.1.11). Catalysed by 6-phosphofructokinase 1: pfk (TPY_3645).
4. D-Fructose 1,6-bisphosphate <=> Glycerone phosphate + D-Glyceraldehyde 3-phosphate (R01068, EC 4.1.2.13). Catalysed by fructose-bisphosphate aldolase, class II: fbaA (TPY_0785), TPY_2019; fructose-bisphosphate aldolase, class I: fbaB (TPY_1071).
5. Glycerone phosphate <=> D-Glyceraldehyde 3-phosphate. D-Glyceraldehyde 3-phosphate <=> Glycerone phosphate (R01015, EC 5.3.1.1). Catalysed by triosephosphate isomerase (TIM): tpiA (TPY_1514).
6. D-Glyceraldehyde 3-phosphate <=> 3-Phospho-D-glyceroyl phosphate. D-Glyceraldehyde 3-phosphate + Orthophosphate + NAD+ <=> 3-Phospho-D-glyceroyl phosphate + NADH + H+ (R01061, EC 1.2.1.12). Catalysed by glyceraldehyde 3-phosphate dehydrogenase (phosphorylating): gapA (TPY_0779), gapA (TPY_1512).
7. 3-Phospho-D-glyceroyl phosphate <=> 3-Phospho-D-glycerate. ATP + 3-Phospho-D-glycerate <=> ADP + 3-Phospho-D-glyceroyl phosphate (R01512, EC 2.7.2.3). Catalysed by phosphoglycerate kinase: pgk (TPY_1513).
8. 3-Phospho-D-glycerate <=> 2-Phospho-D-glycerate. 2-Phospho-D-glycerate <=> 3-Phospho-D-glycerate (R01518, EC 5.4.2.12). Catalysed by 2,3-bisphosphoglycerate-independent phosphoglycerate mutase: gpm (TPY_1515).
9. 2-Phospho-D-glycerate <=> Phosphoenolpyruvate. 2-Phospho-D-glycerate <=> Phosphoenolpyruvate + H2O (R00658, EC 4.2.1.11). Catalysed by enolase 1/2/3: eno (TPY_1516).
10. Phosphoenolpyruvate => Pyruvate. ATP + Pyruvate <=> ADP + Phosphoenolpyruvate (R00200, EC 2.7.1.40). Catalysed by pyruvate kinase: pyk (TPY_3424).

## Pyruvate oxidation, pyruvate => acetyl-CoA (module M00307, complete in this genome)
1. Pyruvate + Thiamin diphosphate => 2-(alpha-Hydroxyethyl)thiamine diphosphate. Pyruvate + Thiamin diphosphate <=> 2-(alpha-Hydroxyethyl)thiamine diphosphate + CO2 (R00014, EC 1.2.4.1). Catalysed by pyruvate dehydrogenase E1 component subunit alpha: pdhA (TPY_3239); pyruvate dehydrogenase E1 component subunit beta: pdhB (TPY_3238).
2. 2-(alpha-Hydroxyethyl)thiamine diphosphate + Enzyme N6-(lipoyl)lysine <=> [Dihydrolipoyllysine-residue acetyltransferase] S-acetyldihydrolipoyllysine + Thiamin diphosphate (R03270, EC 1.2.4.1). Catalysed by pyruvate dehydrogenase E1 component subunit alpha: pdhA; pyruvate dehydrogenase E1 component subunit beta: pdhB.
3. [Dihydrolipoyllysine-residue acetyltransferase] S-acetyldihydrolipoyllysine <=> Acetyl-CoA + Enzyme N6-(dihydrolipoyl)lysine. Acetyl-CoA + Enzyme N6-(dihydrolipoyl)lysine <=> CoA + [Dihydrolipoyllysine-residue acetyltransferase] S-acetyldihydrolipoyllysine (R02569, EC 2.3.1.12). Catalysed by pyruvate dehydrogenase E2 component (dihydrolipoyllysine-residue acetyltransferase): aceF (TPY_3237).
Alternative to steps 1-3: Pyruvate => Acetyl-CoA. Pyruvate + CoA + NAD+ <=> Acetyl-CoA + CO2 + NADH + H+ (R00209, EC 1.2.1.104). Catalysed by pyruvate dehydrogenase E1 component subunit alpha: pdhA; pyruvate dehydrogenase E1 component subunit beta: pdhB; dihydrolipoyl dehydrogenase: TPY_2947, lpd (TPY_3236), lpd (TPY_3790); pyruvate dehydrogenase E2 component (dihydrolipoyllysine-residue acetyltransferase): aceF. Alternatively: 2 Reduced ferredoxin + Acetyl-CoA + CO2 + 2 H+ <=> 2 Oxidized ferredoxin + Pyruvate + CoA (R01196, EC 1.2.7.11). Catalysed by 2-oxoglutarate/2-oxoacid ferredoxin oxidoreductase subunit alpha: korA (TPY_2428); 2-oxoglutarate/2-oxoacid ferredoxin oxidoreductase subunit beta: korB (TPY_2429).
4. Enzyme N6-(dihydrolipoyl)lysine <=> Enzyme N6-(lipoyl)lysine. Enzyme N6-(dihydrolipoyl)lysine + NAD+ <=> Enzyme N6-(lipoyl)lysine + NADH + H+ (R07618, EC 1.8.1.4). Catalysed by dihydrolipoyl dehydrogenase: TPY_2947, lpd.

## Further reactions
D-Fructose 1,6-bisphosphate => D-Fructose 6-phosphate. D-Fructose 1,6-bisphosphate + H2O <=> D-Fructose 6-phosphate + Orthophosphate (R00762, EC 3.1.3.11). Catalysed by fructose-1,6-bisphosphatase II: glpX (TPY_0773).
alpha-D-Glucose <=> beta-D-Glucose (R01602, EC 5.1.3.3). Catalysed by aldose 1-epimerase: TPY_1922.
beta-D-Glucose => beta-D-Glucose 6-phosphate. ATP + beta-D-Glucose <=> ADP + beta-D-Glucose 6-phosphate (R01600, EC 2.7.1.2). Catalysed by glucokinase: glk.
alpha-D-Glucose 6-phosphate <=> beta-D-Glucose 6-phosphate (R02739, EC 5.3.1.9). Catalysed by transaldolase / glucose-6-phosphate isomerase: talA.
alpha-D-Glucose 6-phosphate <=> beta-D-Fructose 6-phosphate (R02740, EC 5.3.1.9). Catalysed by transaldolase / glucose-6-phosphate isomerase: talA.
Pyruvate <=> Phosphoenolpyruvate. ATP + Pyruvate + Orthophosphate <=> AMP + Phosphoenolpyruvate + Diphosphate (R00206, EC 2.7.9.1). Catalysed by pyruvate, orthophosphate dikinase: ppdK (TPY_0724).
Acetate => Acetyl-CoA. ATP + Acetate + CoA <=> AMP + Diphosphate + Acetyl-CoA (R00235, EC 6.2.1.1). Catalysed by acetyl-CoA synthetase: acs (TPY_0696), acs (TPY_2006), acs (TPY_2520), acs (TPY_2997), acs (TPY_3596), acs (TPY_3682).
Acetaldehyde <=> Acetate. Acetaldehyde + NAD+ + H2O <=> Acetate + NADH + H+ (R00710, EC 1.2.1.3). Catalysed by aldehyde dehydrogenase (NAD+): TPY_1318, TPY_3276.
D-Glucose 1-phosphate <=> alpha-D-Glucose 6-phosphate (R00959, EC 5.4.2.2). Catalysed by phosphomannomutase / phosphoglucomutase: manB (TPY_0767).
Salicin 6-phosphate => beta-D-Glucose 6-phosphate. Salicin 6-phosphate + H2O <=> Salicyl alcohol + beta-D-Glucose 6-phosphate (R05134, EC 3.2.1.86). Catalysed by 6-phospho-beta-glucosidase: celF (TPY_2023).
Arbutin 6-phosphate => beta-D-Glucose 6-phosphate. Arbutin 6-phosphate + H2O <=> Hydroquinone + beta-D-Glucose 6-phosphate (R05133, EC 3.2.1.86). Catalysed by 6-phospho-beta-glucosidase: celF.

## Modules complete in this genome
Glycolysis, core module involving three-carbon compounds (M00002)
Glycolysis (Embden-Meyerhof pathway), glucose => pyruvate (M00001)
Pyruvate oxidation, pyruvate => acetyl-CoA (M00307)
